Organism: Pseudomonas linyingensis. Proteins placed by automatic annotation (unreviewed entries).

Member: apolipoprotein N-acyltransferase (EC 2.3.1.269). Genes: lnt (SAMN05216201_101154, A0A1H6RV56)
  N-terminal S-1,2-diacyl-sn-glyceryl-L-cysteinyl-[lipoprotein] + a glycerophospholipid = N-acyl-S-1,2-diacyl-sn-glyceryl-L-cysteinyl-[lipoprotein] + a 2-acyl-sn-glycero-3-phospholipid + H(+) [RHEA:48228]

Pathway: lipoprotein biosynthesis (N-acyl transfer) (protein modification) in Pseudomonas linyingensis.
